L-isoleucine biosynthesis in Bifidobacterium avesanii

Class: Amino-acid biosynthesis. Proteins placed by automatic annotation (unreviewed entries).

Sub-pathway: L-isoleucine from 2-oxobutanoate
Step 1 of 4: acetolactate synthase (EC 2.2.1.6). Genes: GFD22_02130 (A0A7K3TFC6), ilvN (GFD22_02135, A0A7K3TGI3)
  2 pyruvate + H(+) = (2S)-2-acetolactate + CO2 [RHEA:25249]
Step 2 of 4: ketol-acid reductoisomerase (NADP(+)) (EC 1.1.1.86); ketol-acid reductoisomerase [NAD(P)(+)] (EC 1.1.1.383). Genes: ilvC (GFD22_07850, A0A7K3TII2)
  (2R)-2,3-dihydroxy-3-methylbutanoate + NADP(+) = (2S)-2-acetolactate + NADPH + H(+) [RHEA:22068]
  (2R,3R)-2,3-dihydroxy-3-methylpentanoate + NADP(+) = (S)-2-ethyl-2-hydroxy-3-oxobutanoate + NADPH + H(+) [RHEA:13493]
Step 3 of 4: dihydroxy-acid dehydratase (EC 4.2.1.9). Genes: ilvD (GFD22_01330, A0A7K3TF00)
  (2R)-2,3-dihydroxy-3-methylbutanoate = 3-methyl-2-oxobutanoate + H2O [RHEA:24809]
  (2R,3R)-2,3-dihydroxy-3-methylpentanoate = (S)-3-methyl-2-oxopentanoate + H2O [RHEA:27694]
Step 4 of 4: branched-chain-amino-acid transaminase (EC 2.6.1.42). Genes: GFD22_04630 (A0A7K3THU2)
  L-valine + 2-oxoglutarate = 3-methyl-2-oxobutanoate + L-glutamate [RHEA:24813]
  L-isoleucine + 2-oxoglutarate = (S)-3-methyl-2-oxopentanoate + L-glutamate [RHEA:24801]
  L-leucine + 2-oxoglutarate = 4-methyl-2-oxopentanoate + L-glutamate [RHEA:18321]
